Organism: Marinitenerispora sediminis. Proteins placed by automatic annotation (unreviewed entries).

Sub-pathway: pyridoxine 5'-phosphate from D-erythrose 4-phosphate
Step 3 of 5: phosphoserine transaminase (EC 2.6.1.52). Genes: serC (DEF24_10270, A0A368T6X1)
  O-phospho-L-serine + 2-oxoglutarate = 3-phosphooxypyruvate + L-glutamate [RHEA:14329]
  4-(phosphooxy)-L-threonine + 2-oxoglutarate = (R)-3-hydroxy-2-oxo-4-phosphooxybutanoate + L-glutamate [RHEA:16573]

Pathway: pyridoxine 5'-phosphate biosynthesis (cofactor biosynthesis) in Marinitenerispora sediminis.
